glycolysis I (from glucose 6-phosphate)

Organism: Ricinus communis
Source: CastorbeanCyc enzyme list, placed on PMN pathways by enzyme name (computationally predicted pathway/genome database)

Identifier: GLYCOLYSIS
Synonyms: Embden-Meyerhof pathway; Embden-Meyerhof-Parnas pathway; EMP pathway; glycolysis (plastidic)
Pathway class: Glycolysis
Linked pathways: pyruvate -> pyruvate decarboxylation to acetyl CoA -> Amino Acid Biosynthesis; 3-phospho-D-glycerate -> L-serine biosynthesis I; β-D-fructofuranose 6-phosphate -> D-allose degradation -> D-mannose degradation -> D-sorbitol degradation II
Evidence in the reference record: experimental

Summary (from the reference record of this pathway):
General Information: The glycolysis pathway represented here is also known as the 'Embden-Meyerhof-Parnas pathway'. First identified in yeast cells and mammalian tissue, it is now also seen as the 'central' metabolic pathway in plants, and can be found, if at least in part, in all organisms. Glycolysis has evolved as a catabolic anaerobic pathway that fulfills two essential functions: i) it oxidizes hexoses to generate ATP, reductants and pyruvate, and ii) it is an amphibolic pathway (pathway that involves both catabolism and anabolism) because it can reversibly produce hexoses from various low-molecular weight molecules. The ultimate purpose of the pathway is to convert carbon in its reduced form in storage carbohydrates (e.g. glycogen, starch and simpler carbohydrates such as sucrose, D-glucose and D-galactose). In plants, glycolysis is the predominant pathway fueling respiration (see TCA cycle II (plants and fungi)) because, unlike animal mitochondria, plant mitochondria rarely respire fatty acids. In plants, this pathway occurs in two different subcellular locations: the cytosol and plastids, which are the sites of sucrose degradation III (sucrose invertase) and starch degradation I, respectively. Whereas the plastidic glycolysis pathway (this pathway) is identical to the conventional microbial glycolysis, the cytosolic pathway (see glycolysis IV (plant cytosol)) is slightly modified. These pathways can interact with one another though the action of highly selective transporters present in the inner plastid envelope. In chloroplasts in the dark, as well as in plastids of non-photosynthetic tissues, the primary function of glycolysis I (from glucose 6-phosphate) is the degradation of starch to generate carbon skeletons, reductants and ATP for anabolic pathways such as that of fatty acid biosynthesis initiation I via pyruvate decarboxylation to acetyl CoA. In the cytosol, the same products are generated from the degradation of sucrose via glycolysis IV (plant cytosol). In developing oil seeds, phosphoenoylpyruvate derived from glycolysis IV (plant cytosol) is transported from the cytosol to plastids, where it is further converted to pyruvate then acetyl-CoA to fuel fatty acid and oil biosynthesis[PMID 17892448, 17557808]. The pathway starts with β-D-glucose 6-phosphate, which is made available from a variety of sources (in the plant plastids, it results from starch degradation I). The first committed step of glycolysis is the reversible conversion of β-D-glucose 6-phosphate into β-D-fructofuranose 6-phosphate by an hexose phosphate isomerase, which changes the pyranose configuration of glucose into the furanose configuration of fructose. The second step is catalyzed by a phosphofructokinase in the presence of ATP; this step is irreversible (in the cytosol of plants, see sucrose degradation III (sucrose invertase), an alternative enzyme uses diphosphate instead of ATP). The third step is catalyzed by an aldolase which cleaves fructose 1,6-bisphosphate into interconvertable (they are keto-enol tautomers) two three-carbon fragments: D-glyceraldehyde 3-phosphate and dihydroxyacetone phosphate. The interconversion of these tautomers is facilitated by a triose phosphate isomerase. The following reaction, which adds one phosphate residue to D-glyceraldehyde 3-phosphate to form 1,3-bisphospho-D-glycerate, is freely reversible and requires NAD+ and phosphate. The next step releases one molecule of ATP during the conversion of 1,3-bisphospho-D-glycerate into 3-phospho-D-glycerate by a Mg2+-dependent glyceraldehyde-3-phosphate kinase. The next step requires little energy change and leads to the reversible transfer of a phosphate group from the 3- to the 2-hydroxyl group of glycerate, leading to the formation of 2-phospho-D-glycerate. The removal of a molecule of water by an enolase in the presence of Mg2+ converts 2-phospho-D-glycerate into phosphoenolpyruvate (PEP). The final step of glycolysis involves the ketolization of PEP to pyruvate by a pyruvate kinase, leading to the release of a molecule of ATP. Note on the sucrose-starch relationship: Sucrose and starch biosyntheses are compartmentalized. Sucrose is synthesized in the cytosol, whereas starch is produced in the plastids. The two metabolic route intersect however at the level of 3-phospho-D-glycerate, which can be translocated across the chloroplast membrane via a 3PGA/Pi translocator.

Reactions in order:
1. an [HPr protein]-Nπ-phospho-L-histidine [in] + D-glucopyranose [out] => D-glucopyranose 6-phosphate [in] + an [HPr]-L-histidine [in] (EC 2.7.1.199; TRANS-RXN-157; location: inner membrane (sensu Gram-negative Bacteria))
   no enzyme is linked to this step in the database
2. α-D-glucose 6-phosphate <=> β-D-fructofuranose 6-phosphate (EC 5.3.1.9; PGLUCISOM-RXN)
   enzyme: glucose-6-phosphate isomerase, encoded by 29908.T000287, 30170.T000437
3. ATP + β-D-fructofuranose 6-phosphate => H+ + ADP + β-D-fructofuranose 1,6-bisphosphate (EC 2.7.1.11; 6PFRUCTPHOS-RXN)
   enzyme: 6-phosphofructokinase, encoded by 27749.T000018, 29912.T000077, 51720.T000001, 30146.T000066, 30147.T000599, 29794.T000073, 29836.T000015
4. β-D-fructofuranose 1,6-bisphosphate <=> glycerone phosphate + D-glyceraldehyde 3-phosphate (EC 4.1.2.13; F16ALDOLASE-RXN)
   enzyme: fructose-bisphosphate aldolase, encoded by 28623.T000004, 29988.T000004, 29092.T000019, 30131.T000279, 29660.T000032, 30154.T000033
5. glycerone phosphate <=> D-glyceraldehyde 3-phosphate (EC 5.3.1.1; TRIOSEPISOMERIZATION-RXN)
   enzyme: triose-phosphate isomerase, encoded by 29711.T000005, 32915.T000001, 27383.T000001
6. D-glyceraldehyde 3-phosphate + phosphate + NAD+ <=> H+ + 3-phospho-D-glyceroyl phosphate + NADH (EC 1.2.1.12; GAPOXNPHOSPHN-RXN)
   enzyme: glyceraldehyde-3-phosphate dehydrogenase, encoded by 47543.T000001, 30131.T000082, 30147.T000054, 30147.T000058, 30169.T000047, 30170.T000208, 30190.T000222, 37452.T000001
   follows step 4
7. 3-phospho-D-glyceroyl phosphate + ADP <=> 3-phospho-D-glycerate + ATP (EC 2.7.2.3; PHOSGLYPHOS-RXN)
   enzyme: phosphoglycerate kinase, encoded by 29950.T000001, 30078.T000097, 30169.T000073, 30169.T000074
8. 3-phospho-D-glycerate <=> 2-phospho-D-glycerate (EC 5.4.2.11; RXN-15513)
   enzyme: phosphoglycerate mutase, encoded by 29908.T000047, 30122.T000011
9. 2-phospho-D-glycerate <=> phosphoenolpyruvate + H2O (EC 4.2.1.11; 2PGADEHYDRAT-RXN)
   enzyme: enolase, encoded by 29092.T000006, 30146.T000195, 30147.T000451, 30174.T000436, 29751.T000022
10. H+ + phosphoenolpyruvate + ADP => pyruvate + ATP (EC 2.7.1.40; PEPDEPHOS-RXN)
   enzyme: pyruvate kinase, encoded by 28448.T000006, 29950.T000045, 28842.T000022, 30099.T000066, 30099.T000067, 30131.T000450, 30169.T000294, 30169.T000335, 29815.T000015, 29827.T000036, 29844.T000041, 27428.T000001

Alternative and reverse reactions (not steps of the forward route):
- reverse (gluconeogenic) reaction: β-D-fructofuranose 1,6-bisphosphate + H2O => β-D-fructofuranose 6-phosphate + phosphate (EC 3.1.3.11; F16BDEPHOS-RXN; location: periplasm (sensu Gram-negative Bacteria), cytosol)
   enzyme: fructose-1,6-bisphosphatase, encoded by 27798.T000029, 55969.T000001, 30128.T000184, 29506.T000010, 29576.T000007, 29838.T000104, 27446.T000021
- reverse (gluconeogenic) reaction: H2O + pyruvate + ATP <=> 2 H+ + phosphate + phosphoenolpyruvate + AMP (EC 2.7.9.2; PEPSYNTH-RXN)
   no enzyme is linked to this step in the database
- alternative to step 8: 3-phospho-D-glycerate <=> 2-phospho-D-glycerate (EC 5.4.2.12; 3PGAREARR-RXN)
   enzyme: 2,3-bisphosphoglycerate-independent phosphoglycerate mutase, encoded by 30073.T000006, 30167.T000008

Genes (58): 27798.T000029, 55969.T000001, 30128.T000184, 29506.T000010, 29576.T000007, 29838.T000104, 27446.T000021, 29908.T000287, 30170.T000437, 27749.T000018, 29912.T000077, 51720.T000001, 30146.T000066, 30147.T000599, 29794.T000073, 29836.T000015, 28623.T000004, 29988.T000004, 29092.T000019, 30131.T000279, 29660.T000032, 30154.T000033, 29711.T000005, 32915.T000001, 27383.T000001, 47543.T000001, 30131.T000082, 30147.T000054, 30147.T000058, 30169.T000047, 30170.T000208, 30190.T000222, 37452.T000001, 29950.T000001, 30078.T000097, 30169.T000073, 30169.T000074, 29908.T000047, 30122.T000011, 30073.T000006, 30167.T000008, 29092.T000006, 30146.T000195, 30147.T000451, 30174.T000436, 29751.T000022, 28448.T000006, 29950.T000045, 28842.T000022, 30099.T000066, 30099.T000067, 30131.T000450, 30169.T000294, 30169.T000335, 29815.T000015, 29827.T000036, 29844.T000041, 27428.T000001
